MapMan bin: Chromatin organisation > nucleosome remodeling > ETL1 chromatin remodeling complex > ATPase component Etl1
Species: Triticum turgidum
Database: MapMan bin assignment (PLAZA 5.0)
Identifier: 12.4.6.1
Parent bin: Chromatin organisation > nucleosome remodeling > ETL1 chromatin remodeling complex

Genes assigned to this bin (2):
- TRITD2Av1G238080
- TRITD2Bv1G199880
